Organism: Mycobacterium arosiense ATCC BAA-1401 = DSM 45069. Proteins placed by automatic annotation (unreviewed entries).

Sub-pathway: glycine from L-serine
Step 1 of 1: glycine hydroxymethyltransferase (EC 2.1.2.1). Genes: glyA (BST14_19110, A0A1W9ZBT3)
  (6R)-5,10-methylene-5,6,7,8-tetrahydrofolate + glycine + H2O = (6S)-5,6,7,8-tetrahydrofolate + L-serine [RHEA:15481]

Pathway: glycine biosynthesis (amino-acid biosynthesis) in Mycobacterium arosiense ATCC BAA-1401 = DSM 45069.
